Lipoprotein biosynthesis (diacylglyceryl transfer) in Desulfobaculum xiamenense

Class: Protein modification. Proteins placed by automatic annotation (unreviewed entries).

Member: phosphatidylglycerol--prolipoprotein diacylglyceryl transferase (EC 2.5.1.145). Genes: lgt (GGQ74_002667, A0A846QRH9)
  L-cysteinyl-[prolipoprotein] + a 1,2-diacyl-sn-glycero-3-phospho-(1'-sn-glycerol) = an S-1,2-diacyl-sn-glyceryl-L-cysteinyl-[prolipoprotein] + sn-glycerol 1-phosphate + H(+) [RHEA:56712]
